# Spliceosome - Trichechus manatus latirostris (Florida manatee)
KEGG pathway tmu03040
Organism: Trichechus manatus latirostris (Florida manatee) (Eukaryotes > Animals > Mammals > other Eutheria)
Genes are placed on KEGG's reference pathway by orthology. The organism may not use every step.
Class: Genetic Information Processing > Transcription

After transcription, eukaryotic mRNA precursors contain protein-coding exons and noncoding introns. In the following splicing, introns are excised and exons are joined by a macromolecular complex, the spliceosome. The standard spliceosome is made up of five small nuclear ribonucleoproteins (snRNPs), U1, U2, U4, U5, and U6 snRNPs, and several spliceosome-associated proteins (SAPs). Spliceosomes are not a simple stable complex, but a dynamic family of particles that assemble on the mRNA precursor and help fold it into a conformation that allows transesterification to proceed. Various spliceosome forms (e.g. A-, B- and C-complexes) have been identified.

Genes:
* 111819405: U1 spliceosomal RNA [K14276]
* 111820879: U1 spliceosomal RNA [K14276]
* 111819447: U1 spliceosomal RNA [K14276]
* 111819341: U1 spliceosomal RNA [K14276]
* 111820335: U1 spliceosomal RNA [K14276]
* 111819181: U2 spliceosomal RNA [K14277]
* 111821886: U2 spliceosomal RNA [K14277]
* 111821671: U2 spliceosomal RNA [K14277]
* 111821192: U2 spliceosomal RNA [K14277]
* 111821895: U2 spliceosomal RNA [K14277]
* 111819620: U2 spliceosomal RNA [K14277]
* 111821745: U2 spliceosomal RNA [K14277]
* 111821052: U4 spliceosomal RNA [K14278]
* 111820925: U4 spliceosomal RNA [K14278]
* 111821054: U4 spliceosomal RNA [K14278]
* 111819899: U5 spliceosomal RNA [K14279]
* 111819686: U5 spliceosomal RNA [K14279]
* 111820246: U5 spliceosomal RNA [K14279]
* 111820247: U5 spliceosomal RNA [K14279]
* 111821717: U5 spliceosomal RNA [K14279]
* 111821352: U5 spliceosomal RNA [K14279]
* 111819102: U6 spliceosomal RNA [K14280]
* 111822685: U6 spliceosomal RNA [K14280]
* 111820248: U6 spliceosomal RNA [K14280]
* 111822102: U6 spliceosomal RNA [K14280]
* 111819190: U6 spliceosomal RNA [K14280]
* 111820317: U6 spliceosomal RNA [K14280]
* 111821417: U6 spliceosomal RNA [K14280]
* 111821003: U6 spliceosomal RNA [K14280]
* 111819785: U6 spliceosomal RNA [K14280]
* 111820800: U6 spliceosomal RNA [K14280]
* 111820913: U6 spliceosomal RNA [K14280]
* 111819614: U6 spliceosomal RNA [K14280]
* 111820592: U6 spliceosomal RNA [K14280]
* 111821384: U6 spliceosomal RNA [K14280]
* 111819752: U6 spliceosomal RNA [K14280]
* 111819387: U6 spliceosomal RNA [K14280]
* 111820020: U6 spliceosomal RNA [K14280]
* 111819178: U6 spliceosomal RNA [K14280]
* 111819765: U6 spliceosomal RNA [K14280]
* 111819276: U6 spliceosomal RNA [K14280]
* 111822752: U6 spliceosomal RNA [K14280]
* 111819900: U6 spliceosomal RNA [K14280]
* 111820643: U6 spliceosomal RNA [K14280]
* 111821019: U6 spliceosomal RNA [K14280]
* 111819841: U6 spliceosomal RNA [K14280]
* 111819140: U6 spliceosomal RNA [K14280]
* 111822068: U6 spliceosomal RNA [K14280]
* 111821354: U6 spliceosomal RNA [K14280]
* 111819480: U6 spliceosomal RNA [K14280]
* 111820914: U6 spliceosomal RNA [K14280]
* 111821569: U6 spliceosomal RNA [K14280]
* 111822798: U6 spliceosomal RNA [K14280]
* 111821858: U6 spliceosomal RNA [K14280]
* 111821501: U6 spliceosomal RNA [K14280]
* 111820729: U6 spliceosomal RNA [K14280]
* 111820915: U6 spliceosomal RNA [K14280]
* 111822847: U6 spliceosomal RNA [K14280]
* 111819592: U6 spliceosomal RNA [K14280]
* 111820768: U6 spliceosomal RNA [K14280]
* 111822719: U6 spliceosomal RNA [K14280]
* 111820862: U6 spliceosomal RNA [K14280]
* 111820137: U6 spliceosomal RNA [K14280]
* 111819989: U6 spliceosomal RNA [K14280]
* 111821114: U6 spliceosomal RNA [K14280]
* 111820763: U6 spliceosomal RNA [K14280]
* 111820285: U6 spliceosomal RNA [K14280]
* 111822411: U6 spliceosomal RNA [K14280]
* 111819726: U6 spliceosomal RNA [K14280]
* 111822440: U6 spliceosomal RNA [K14280]
* DDX46 (101348122): probable ATP-dependent RNA helicase DDX46 isoform X2 [K12811; EC 5.6.2.7]
* DDX39B (101341139): spliceosome RNA helicase DDX39B isoform X1 [K12812; EC 5.6.2.7]
* DHX16 (101361746): putative pre-mRNA-splicing factor ATP-dependent RNA helicase DHX16 [K12813; EC 5.6.2.6]
* DHX38 (101357164): pre-mRNA-splicing factor ATP-dependent RNA helicase PRP16 isoform X1 [K12815; EC 5.6.2.6]
* CDC40 (101358734): pre-mRNA-processing factor 17 isoform X1 [K12816]
* PRPF18 (101348615): pre-mRNA-splicing factor 18 isoform X3 [K12817]
* DHX8 (101356205): ATP-dependent RNA helicase DHX8 isoform X1 [K12818; EC 5.6.2.6]
* SLU7 (101342221): pre-mRNA-splicing factor SLU7 [K12819]
* DHX15 (101362020): pre-mRNA-splicing factor ATP-dependent RNA helicase DHX15 [K12820; EC 5.6.2.6]
* SNRPB (101340317): small nuclear ribonucleoprotein-associated proteins B and B' isoform X1 [K11086]
* SNRPD1 (101354296): small nuclear ribonucleoprotein Sm D1 [K11087]
* SNRPD2 (101357058): small nuclear ribonucleoprotein Sm D2 isoform X1 [K11096]
* SNRPD3 (101350916): small nuclear ribonucleoprotein Sm D3 [K11088]
* SNRPE (101355514): small nuclear ribonucleoprotein E [K11097]
* SNRPF (101345555): small nuclear ribonucleoprotein F [K11098]
* SNRPG (101359765): small nuclear ribonucleoprotein G [K11099]
* SNRNP70 (101354529): U1 small nuclear ribonucleoprotein 70 kDa isoform X1 [K11093]
* SNRPA (101352765): U1 small nuclear ribonucleoprotein A [K11091]
* SNRPC (101358374): U1 small nuclear ribonucleoprotein C [K11095]
* PRPF40A (101352449): pre-mRNA-processing factor 40 homolog A isoform X2 [K12821]
* PRPF40B (101356341): pre-mRNA-processing factor 40 homolog B isoform X1 [K12821]
* RBM25 (101346882): RNA-binding protein 25 isoform X2 [K12822]
* DDX5 (101351668): probable ATP-dependent RNA helicase DDX5 [K12823; EC 5.6.2.7]
* TCERG1 (101348635): transcription elongation regulator 1 isoform X1 [K12824]
* FUS (101357666): RNA-binding protein FUS isoform X1 [K13098]
* SNRPA1 (101351575): U2 small nuclear ribonucleoprotein A' [K11092]
* SNRPB2 (101340294): U2 small nuclear ribonucleoprotein B'' [K11094]
* SF3A1 (101360678): splicing factor 3A subunit 1 [K12825]
* SF3A2 (101349631): splicing factor 3A subunit 2 [K12826]
* 101341305: splicing factor 3A subunit 3 [K12827]
* SF3B1 (101357717): splicing factor 3B subunit 1 isoform X2 [K12828]
* SF3B2 (101356060): splicing factor 3B subunit 2 [K12829]
* SF3B3 (101341613): splicing factor 3B subunit 3 isoform X1 [K12830]
* SF3B4 (101356433): splicing factor 3B subunit 4 [K12831]
* SF3B5 (101359673): splicing factor 3B subunit 5 [K12832]
* SF3B6 (101348008): splicing factor 3B subunit 6 [K12833]
* PHF5A (101351481): PHD finger-like domain-containing protein 5A [K12834]
* DDX42 (101354248): ATP-dependent RNA helicase DDX42 isoform X1 [K12835; EC 5.6.2.7]
* U2AF1 (101351882): splicing factor U2AF 35 kDa subunit isoform X1 [K12836]
* U2AF1L4 (101348560): splicing factor U2AF 26 kDa subunit [K12836]
* U2AF2 (101361795): splicing factor U2AF 65 kDa subunit isoform X2 [K12837]
* PUF60 (101356758): poly(U)-binding-splicing factor PUF60 isoform X1 [K12838]
* SMNDC1 (101342237): survival of motor neuron-related-splicing factor 30 isoform X1 [K12839]
* RBM17 (101357055): splicing factor 45 isoform X1 [K12840]
* CHERP (101351619): calcium homeostasis endoplasmic reticulum protein [K12841]
* U2SURP (101362063): U2 snRNP-associated SURP motif-containing protein isoform X1 [K12842]
* RP9 (101344664): retinitis pigmentosa 9 protein isoform X2 [K19604]
* LSM2 (101358726): U6 snRNA-associated Sm-like protein LSm2 [K12621]
* LSM3 (101340864): U6 snRNA-associated Sm-like protein LSm3 isoform X2 [K12622]
* LSM4 (101342777): U6 snRNA-associated Sm-like protein LSm4 [K12623]
* LSM5 (101346333): U6 snRNA-associated Sm-like protein LSm5 [K12624]
* LSM6 (101351941): U6 snRNA-associated Sm-like protein LSm6 [K12625]
* LSM7 (101361098): U6 snRNA-associated Sm-like protein LSm7 [K12626]
* LSM8 (101343403): LSM8 homolog, U6 small nuclear RNA associated [K12627]
* PRPF3 (101352847): U4/U6 small nuclear ribonucleoprotein Prp3 isoform X1 [K12843]
* PRPF4 (101360302): U4/U6 small nuclear ribonucleoprotein Prp4 [K12662]
* PPIH (101347576): peptidyl-prolyl cis-trans isomerase H isoform X1 [K09567; EC 5.2.1.8]
* PRPF31 (101352036): U4/U6 small nuclear ribonucleoprotein Prp31 [K12844]
* SNU13 (101361106): NHP2-like protein 1 [K12845]
* SNRNP27 (101340257): U4/U6.U5 small nuclear ribonucleoprotein 27 kDa protein [K12846]
* USP39 (101361397): U4/U6.U5 tri-snRNP-associated protein 2 [K12847]
* SART1 (101356820): U4/U6.U5 tri-snRNP-associated protein 1 [K11984]
* ZMAT2 (101349813): zinc finger matrin-type protein 2 [K12848]
* PRPF38A (101357776): pre-mRNA-splicing factor 38A [K12849]
* PRPF38B (101352319): pre-mRNA-splicing factor 38B isoform X1 [K12850]
* EFTUD2 (101346128): 116 kDa U5 small nuclear ribonucleoprotein component [K12852]
* SNRNP200 (101345164): U5 small nuclear ribonucleoprotein 200 kDa helicase [K12854; EC 5.6.2.6]
* PRPF6 (101358019): pre-mRNA-processing factor 6 [K12855]
* PRPF8 (101341155): pre-mRNA-processing-splicing factor 8 [K12856]
* SNRNP40 (101342309): U5 small nuclear ribonucleoprotein 40 kDa protein [K12857]
* DDX23 (101350419): probable ATP-dependent RNA helicase DDX23 [K12858; EC 5.6.2.7]
* TXNL4A (101353855): thioredoxin-like protein 4A isoform X1 [K12859]
* PRPF19 (101360286): pre-mRNA-processing factor 19 [K10599; EC 2.3.2.27]
* CDC5L (101345121): cell division cycle 5-like protein [K12860]
* BCAS2 (101345468): pre-mRNA-splicing factor SPF27 isoform X1 [K12861]
* 101349068: LOW QUALITY PROTEIN: pleiotropic regulator 1-like [K12862]
* PLRG1 (101342336): pleiotropic regulator 1 isoform X2 [K12862]
* CWC15 (101347455): spliceosome-associated protein CWC15 homolog [K12863]
* CTNNBL1 (101341041): beta-catenin-like protein 1 isoform X1 [K12864]
* 101348660: heat shock 70 kDa protein 1-like [K03283]
* HSPA8 (101354728): heat shock cognate 71 kDa protein [K03283]
* 101351001: heat shock 70 kDa protein 6 [K03283]
* 101356837: LOW QUALITY PROTEIN: heat shock 70 kDa protein-like [K03283]
* 101356536: LOW QUALITY PROTEIN: heat shock cognate 71 kDa protein-like [K03283]
* 101348919: heat shock 70 kDa protein 1 [K03283]
* 101357110: heat shock 70 kDa protein 1 [K03283]
* PQBP1 (101346309): polyglutamine-binding protein 1 [K12865]
* WBP11 (101341435): WW domain-binding protein 11 [K12866]
* SNW1 (101342219): SNW domain-containing protein 1 isoform X2 [K06063]
* XAB2 (101345037): pre-mRNA-splicing factor SYF1 isoform X1 [K12867]
* SYF2 (101345883): pre-mRNA-splicing factor SYF2 isoform X1 [K12868]
* CRNKL1 (101355864): crooked neck-like protein 1 [K12869]
* ISY1 (101351638): pre-mRNA-splicing factor ISY1 homolog isoform X2 [K12870]
* PPIL1 (101342505): peptidyl-prolyl cis-trans isomerase-like 1 [K12733; EC 5.2.1.8]
* PPIE (101357108): peptidyl-prolyl cis-trans isomerase E isoform X1 [K09564; EC 5.2.1.8]
* CCDC12 (101361649): coiled-coil domain-containing protein 12 [K12871]
* RBM22 (101357239): pre-mRNA-splicing factor RBM22 [K12872]
* BUD31 (101350404): protein BUD31 homolog [K12873]
* AQR (101348445): LOW QUALITY PROTEIN: intron-binding protein aquarius [K12874]
* ACIN1 (101343564): apoptotic chromatin condensation inducer in the nucleus [K12875]
* EIF4A3 (101344118): eukaryotic initiation factor 4A-III [K13025; EC 5.6.2.7]
* RBM8A (101352282): RNA-binding protein 8A [K12876]
* MAGOHB (101347989): protein mago nashi homolog 2 [K12877]
* MAGOH (101355072): protein mago nashi homolog [K12877]
* THOC1 (101341542): THO complex subunit 1 [K12878]
* THOC2 (101345896): THO complex subunit 2 isoform X5 [K12879]
* THOC3 (101348072): THO complex subunit 3 [K12880]
* ALYREF (101340286): THO complex subunit 4 [K12881]
* NCBP1 (101340800): nuclear cap-binding protein subunit 1 isoform X4 [K12882]
* NCBP2 (101354323): nuclear cap-binding protein subunit 2 isoform X1 [K12883]
* HNRNPA1 (101342740): heterogeneous nuclear ribonucleoprotein A1 isoform X4 [K12741]
* HNRNPA3 (101357038): heterogeneous nuclear ribonucleoprotein A3 isoform X1 [K12741]
* 101352714: LOW QUALITY PROTEIN: heterogeneous nuclear ribonucleoprotein A1-like [K12741]
* HNRNPC (101352952): heterogeneous nuclear ribonucleoproteins C1/C2 isoform X4 [K12884]
* RBMX (101353830): RNA-binding motif protein, X chromosome [K12885]
* HNRNPK (101341169): heterogeneous nuclear ribonucleoprotein K isoform X1 [K12886]
* HNRNPM (101349201): heterogeneous nuclear ribonucleoprotein M isoform X1 [K12887]
* HNRNPU (101354506): heterogeneous nuclear ribonucleoprotein U isoform X1 [K12888]
* PCBP1 (101361402): poly(rC)-binding protein 1 [K12889]
* SRSF1 (101342250): serine/arginine-rich splicing factor 1 isoform X1 [K12890]
* SRSF2 (101352615): serine/arginine-rich splicing factor 2 [K12891]
* 101358788: serine/arginine-rich splicing factor 2-like [K12891]
* SRSF3 (101341748): serine/arginine-rich splicing factor 3 [K12892]
* SRSF6 (101358282): serine/arginine-rich splicing factor 6 [K12893]
* SRSF5 (101340685): serine/arginine-rich splicing factor 5 isoform X1 [K12893]
* SRSF4 (101353150): serine/arginine-rich splicing factor 4 isoform X2 [K12893]
* SRSF7 (101360893): serine/arginine-rich splicing factor 7 isoform X1 [K12896]
* SRSF9 (101357976): serine/arginine-rich splicing factor 9 [K21123]
* TRA2B (101354854): transformer-2 protein homolog beta isoform X1 [K12897]
* TRA2A (101358579): transformer-2 protein homolog alpha isoform X1 [K12897]
* SRSF10 (101354081): serine/arginine-rich splicing factor 10 isoform X1 [K12900]
